superpathway of guanosine nucleotides de novo biosynthesis I

Organism: Brassica oleracea var. capitata
Source: Boleracea_capitataCyc enzyme list, placed on PMN pathways by enzyme name (computationally predicted pathway/genome database)

Reactions in order:
[guanosine ribonucleotides de novo biosynthesis]
1. IMP + H2O + NAD+ <=> XMP + NADH + H+ (EC 1.1.1.205; IMP-DEHYDROG-RXN)
   enzyme: inosine 5'-monophosphate dehydrogenase, encoded by Bol038212, Bol038541
2. XMP + H2O + L-glutamine + ATP => 2 H+ + L-glutamate + GMP + diphosphate + AMP (EC 6.3.5.2; GMP-SYN-GLUT-RXN)
   no enzyme is linked to this step in the database
3. ATP + GMP <=> ADP + GDP (EC 2.7.4.8; GUANYL-KIN-RXN)
   enzyme: guanylate kinase, encoded by Bol011047, Bol045505, Bol007593
4. ATP + GDP => ADP + GTP (EC 2.7.4.6; GDPKIN-RXN)
   no enzyme is linked to this step in the database
[guanosine deoxyribonucleotides de novo biosynthesis I]
5. GDP + a reduced thioredoxin => dGDP + an oxidized thioredoxin + H2O (EC 1.17.4.1; GDPREDUCT-RXN)
   enzyme: ribonucleoside-diphosphate reductase, encoded by Bol044451, Bol009760, Bol021856, Bol037297, Bol008559, Bol008558, Bol016022, Bol043383, Bol043382, Bol031137, Bol006307, Bol042856, Bol028728
6. ATP + dGDP => ADP + dGTP (EC 2.7.4.6; DGDPKIN-RXN)
   no enzyme is linked to this step in the database

Genes (18): Bol038212, Bol038541, Bol011047, Bol045505, Bol007593, Bol044451, Bol009760, Bol021856, Bol037297, Bol008559, Bol008558, Bol016022, Bol043383, Bol043382, Bol031137, Bol006307, Bol042856, Bol028728

Identifier: PWY-7228
Pathway class: Purine Nucleotide De Novo Biosynthesis
Sub-pathways: guanosine deoxyribonucleotides de novo biosynthesis I; guanosine ribonucleotides de novo biosynthesis
Linked pathways: IMP -> Inosine-5'-phosphate Biosynthesis
Evidence in the reference record: computational
